Zpz_sc00888.1.g00090.1.sm.mk targets (part 6 of 18)
Zoysia pacifica, PlantRegMap

Genes with the motif in their promoter, continued:
Zpz_sc00385.1.g00480.1.am.mk, Zpz_sc00385.1.g00490.1.am.mk, Zpz_sc00385.1.g00570.1.sm.mk, Zpz_sc00386.1.g00010.1.am.mk, Zpz_sc00386.1.g00030.1.am.mk, Zpz_sc00386.1.g00070.1.sm.mkhc, Zpz_sc00386.1.g00100.1.am.mk, Zpz_sc00386.1.g00120.1.sm.mk, Zpz_sc00388.1.g00060.1.am.mk, Zpz_sc00388.1.g00130.1.am.mk, Zpz_sc00388.1.g00170.1.sm.mk, Zpz_sc00388.1.g00200.1.sm.mkhc, Zpz_sc00389.1.g00070.1.sm.mk, Zpz_sc00389.1.g00080.1.sm.mk, Zpz_sc00389.1.g00110.1.am.mkhc, Zpz_sc00389.1.g00120.1.am.mkhc, Zpz_sc00389.1.g00140.1.sm.mkhc, Zpz_sc00389.1.g00170.1.sm.mk, Zpz_sc00389.1.g00180.1.sm.mkhc, Zpz_sc00389.1.g00210.1.am.mk, Zpz_sc00389.1.g00240.1.am.mk, Zpz_sc00389.1.g00380.1.am.mkhc, Zpz_sc00389.1.g00390.1.sm.mk, Zpz_sc00389.1.g00420.1.sm.mkhc, Zpz_sc00390.1.g00180.1.sm.mkhc,
Zpz_sc00390.1.g00190.1.sm.mkhc, Zpz_sc00390.1.g00220.1.am.mk, Zpz_sc00391.1.g00120.1.sm.mkhc, Zpz_sc00391.1.g00160.1.sm.mk, Zpz_sc00391.1.g00180.1.sm.mk, Zpz_sc00391.1.g00200.1.sm.mk, Zpz_sc00391.1.g00220.1.am.mk, Zpz_sc00391.1.g00240.1.sm.mkhc, Zpz_sc00391.1.g00290.1.sm.mkhc, Zpz_sc00391.1.g00350.1.sm.mkhc, Zpz_sc00391.1.g00410.1.sm.mk, Zpz_sc00392.1.g00020.1.sm.mkhc, Zpz_sc00392.1.g00090.1.am.mkhc, Zpz_sc00392.1.g00150.1.am.mk, Zpz_sc00392.1.g00160.1.am.mk, Zpz_sc00392.1.g00200.1.am.mk, Zpz_sc00392.1.g00240.1.am.mk, Zpz_sc00393.1.g00040.1.sm.mkhc, Zpz_sc00393.1.g00090.1.am.mkhc, Zpz_sc00393.1.g00100.1.sm.mk, Zpz_sc00393.1.g00170.1.sm.mkhc, Zpz_sc00393.1.g00300.1.am.mk, Zpz_sc00393.1.g00330.1.am.mkhc, Zpz_sc00393.1.g00390.1.am.mkhc, Zpz_sc00394.1.g00010.1.sm.mk,
Zpz_sc00394.1.g00040.1.sm.mkhc, Zpz_sc00394.1.g00080.1.sm.mkhc, Zpz_sc00394.1.g00090.1.sm.mk, Zpz_sc00394.1.g00150.1.sm.mkhc, Zpz_sc00394.1.g00230.1.sm.mk, Zpz_sc00395.1.g00030.1.am.mk, Zpz_sc00395.1.g00140.1.am.mk, Zpz_sc00395.1.g00260.1.am.mk, Zpz_sc00395.1.g00310.1.am.mk, Zpz_sc00395.1.g00320.1.sm.mkhc, Zpz_sc00395.1.g00340.1.am.mk, Zpz_sc00395.1.g00400.1.sm.mkhc, Zpz_sc00395.1.g00410.1.es.mkhc, Zpz_sc00395.1.g00440.1.sm.mkhc, Zpz_sc00395.1.g00450.1.sm.mk, Zpz_sc00395.1.g00460.1.sm.mk, Zpz_sc00396.1.g00020.1.am.mkhc, Zpz_sc00396.1.g00060.1.sm.mk, Zpz_sc00396.1.g00070.1.sm.mk, Zpz_sc00396.1.g00090.1.am.mk, Zpz_sc00396.1.g00100.1.am.mk, Zpz_sc00396.1.g00130.1.am.mk, Zpz_sc00397.1.g00010.1.sm.mkhc, Zpz_sc00397.1.g00200.1.sm.mkhc, Zpz_sc00398.1.g00050.1.sm.mk,
Zpz_sc00398.1.g00060.1.sm.mkhc, Zpz_sc00398.1.g00100.1.sm.mkhc, Zpz_sc00398.1.g00120.1.sm.mk, Zpz_sc00398.1.g00210.1.sm.mk, Zpz_sc00398.1.g00250.1.sm.mkhc, Zpz_sc00398.1.g00330.1.sm.mkhc, Zpz_sc00398.1.g00350.1.sm.mkhc, Zpz_sc00399.1.g00030.1.am.mk, Zpz_sc00399.1.g00050.1.am.mk, Zpz_sc00399.1.g00080.1.am.mk, Zpz_sc00399.1.g00090.1.am.mkhc, Zpz_sc00399.1.g00110.1.am.mk, Zpz_sc00399.1.g00130.1.am.mk, Zpz_sc00399.1.g00200.1.am.mk, Zpz_sc00400.1.g00080.1.sm.mkhc, Zpz_sc00400.1.g00130.1.sm.mkhc, Zpz_sc00400.1.g00160.1.am.mk, Zpz_sc00400.1.g00200.1.sm.mk, Zpz_sc00401.1.g00080.1.am.mk, Zpz_sc00401.1.g00110.1.sm.mkhc, Zpz_sc00401.1.g00170.1.am.mk, Zpz_sc00403.1.g00010.1.sm.mkhc, Zpz_sc00403.1.g00020.1.sm.mkhc, Zpz_sc00403.1.g00030.1.sm.mk, Zpz_sc00403.1.g00070.1.am.mk,
Zpz_sc00403.1.g00080.1.sm.mkhc, Zpz_sc00403.1.g00100.1.sm.mk, Zpz_sc00403.1.g00110.1.sm.mkhc, Zpz_sc00403.1.g00140.1.sm.mkhc, Zpz_sc00403.1.g00150.1.am.mk, Zpz_sc00403.1.g00220.1.sm.mkhc, Zpz_sc00403.1.g00320.1.am.mkhc, Zpz_sc00403.1.g00410.1.am.mkhc, Zpz_sc00404.1.g00120.1.sm.mk, Zpz_sc00404.1.g00200.1.sm.mk, Zpz_sc00405.1.g00080.1.sm.mk, Zpz_sc00405.1.g00100.1.sm.mkhc, Zpz_sc00405.1.g00110.1.am.mk, Zpz_sc00405.1.g00230.1.am.mk, Zpz_sc00405.1.g00260.1.am.mk, Zpz_sc00406.1.g00040.1.sm.mk, Zpz_sc00406.1.g00070.1.am.mk, Zpz_sc00406.1.g00080.1.sm.mk, Zpz_sc00406.1.g00110.1.am.mk, Zpz_sc00406.1.g00120.1.am.mk, Zpz_sc00406.1.g00130.1.sm.mkhc, Zpz_sc00406.1.g00230.1.sm.mkhc, Zpz_sc00406.1.g00240.1.sm.mkhc, Zpz_sc00406.1.g00250.1.sm.mk, Zpz_sc00406.1.g00260.1.sm.mk,
Zpz_sc00406.1.g00270.1.am.mk, Zpz_sc00406.1.g00280.1.am.mk, Zpz_sc00406.1.g00300.1.sm.mkhc, Zpz_sc00406.1.g00360.1.sm.mkhc, Zpz_sc00406.1.g00440.1.sm.mkhc, Zpz_sc00407.1.g00040.1.sm.mk, Zpz_sc00407.1.g00050.1.am.mk, Zpz_sc00407.1.g00060.1.am.mk, Zpz_sc00407.1.g00070.1.am.mk, Zpz_sc00407.1.g00090.1.sm.mkhc, Zpz_sc00407.1.g00270.1.am.mkhc, Zpz_sc00408.1.g00090.1.am.mk, Zpz_sc00408.1.g00110.1.am.mk, Zpz_sc00409.1.g00020.1.sm.mkhc, Zpz_sc00410.1.g00010.1.sm.mk, Zpz_sc00410.1.g00050.1.am.mk, Zpz_sc00410.1.g00090.1.am.mk, Zpz_sc00410.1.g00100.1.sm.mk, Zpz_sc00410.1.g00130.1.am.mk, Zpz_sc00410.1.g00140.1.sm.mkhc, Zpz_sc00410.1.g00160.1.sm.mk, Zpz_sc00410.1.g00170.1.am.mk, Zpz_sc00410.1.g00200.1.sm.mkhc, Zpz_sc00410.1.g00220.1.sm.mk, Zpz_sc00410.1.g00270.1.am.mk,
Zpz_sc00410.1.g00280.1.sm.mkhc, Zpz_sc00410.1.g00300.1.am.mk, Zpz_sc00410.1.g00310.1.am.mkhc, Zpz_sc00410.1.g00370.1.sm.mk, Zpz_sc00410.1.g00380.1.am.mk, Zpz_sc00411.1.g00020.1.sm.mkhc, Zpz_sc00411.1.g00070.1.am.mkhc, Zpz_sc00411.1.g00090.1.am.mk, Zpz_sc00411.1.g00170.1.am.mk, Zpz_sc00411.1.g00190.1.am.mk, Zpz_sc00411.1.g00200.1.am.mk, Zpz_sc00411.1.g00230.1.sm.mkhc, Zpz_sc00411.1.g00240.1.am.mk, Zpz_sc00411.1.g00300.1.sm.mkhc, Zpz_sc00412.1.g00050.1.am.mk, Zpz_sc00412.1.g00070.1.sm.mkhc, Zpz_sc00412.1.g00090.1.sm.mk, Zpz_sc00412.1.g00180.1.am.mk, Zpz_sc00412.1.g00190.1.am.mkhc, Zpz_sc00412.1.g00200.1.sm.mkhc, Zpz_sc00412.1.g00220.1.am.mk, Zpz_sc00412.1.g00270.1.sm.mkhc, Zpz_sc00412.1.g00300.1.sm.mk, Zpz_sc00412.1.g00320.1.sm.mk, Zpz_sc00412.1.g00330.1.am.mkhc,
Zpz_sc00412.1.g00340.1.sm.mkhc, Zpz_sc00412.1.g00350.1.am.mk, Zpz_sc00412.1.g00420.1.sm.mkhc, Zpz_sc00413.1.g00010.1.am.mk, Zpz_sc00413.1.g00120.1.sm.mk, Zpz_sc00413.1.g00130.1.am.mk, Zpz_sc00414.1.g00020.1.sm.mkhc, Zpz_sc00414.1.g00040.1.am.mk, Zpz_sc00414.1.g00060.1.sm.mk, Zpz_sc00414.1.g00090.1.sm.mkhc, Zpz_sc00414.1.g00140.1.sm.mk, Zpz_sc00414.1.g00150.1.sm.mk, Zpz_sc00414.1.g00160.1.sm.mk, Zpz_sc00414.1.g00170.1.am.mkhc, Zpz_sc00414.1.g00180.1.sm.mkhc, Zpz_sc00414.1.g00190.1.sm.mk, Zpz_sc00414.1.g00290.1.sm.mk, Zpz_sc00414.1.g00360.1.sm.mkhc, Zpz_sc00414.1.g00370.1.am.mk, Zpz_sc00415.1.g00070.1.es.mkhc, Zpz_sc00416.1.g00010.1.sm.mk, Zpz_sc00416.1.g00070.1.sm.mk, Zpz_sc00416.1.g00110.1.sm.mk, Zpz_sc00416.1.g00120.1.am.mk, Zpz_sc00416.1.g00150.1.am.mk,
Zpz_sc00416.1.g00160.1.sm.mk, Zpz_sc00416.1.g00190.1.sm.mk, Zpz_sc00416.1.g00200.1.sm.mk, Zpz_sc00416.1.g00210.1.sm.mk, Zpz_sc00417.1.g00020.1.am.mk, Zpz_sc00417.1.g00030.1.am.mk, Zpz_sc00417.1.g00070.1.sm.mkhc, Zpz_sc00417.1.g00100.1.sm.mkhc, Zpz_sc00417.1.g00160.1.sm.mkhc, Zpz_sc00417.1.g00200.1.sm.mkhc, Zpz_sc00418.1.g00010.1.am.mk, Zpz_sc00418.1.g00040.1.sm.mkhc, Zpz_sc00418.1.g00100.1.sm.mk, Zpz_sc00418.1.g00110.1.sm.mkhc, Zpz_sc00418.1.g00150.1.sm.mkhc, Zpz_sc00418.1.g00160.1.sm.mkhc, Zpz_sc00418.1.g00180.1.sm.mk, Zpz_sc00418.1.g00190.1.sm.mkhc, Zpz_sc00418.1.g00220.1.sm.mkhc, Zpz_sc00418.1.g00260.1.sm.mkhc, Zpz_sc00418.1.g00340.1.sm.mkhc, Zpz_sc00418.1.g00350.1.sm.mk, Zpz_sc00419.1.g00010.1.am.mk, Zpz_sc00419.1.g00020.1.am.mk, Zpz_sc00419.1.g00030.1.sm.mkhc,
Zpz_sc00419.1.g00040.1.sm.mk, Zpz_sc00419.1.g00050.1.sm.mkhc, Zpz_sc00419.1.g00190.1.sm.mkhc, Zpz_sc00419.1.g00210.1.sm.mk, Zpz_sc00419.1.g00220.1.am.mk, Zpz_sc00419.1.g00340.1.am.mk, Zpz_sc00420.1.g00010.1.sm.mkhc, Zpz_sc00420.1.g00050.1.am.mk, Zpz_sc00420.1.g00060.1.am.mk, Zpz_sc00420.1.g00130.1.am.mk, Zpz_sc00420.1.g00180.1.sm.mk, Zpz_sc00420.1.g00220.1.am.mkhc, Zpz_sc00420.1.g00230.1.sm.mk, Zpz_sc00421.1.g00040.1.am.mk, Zpz_sc00421.1.g00150.1.sm.mk, Zpz_sc00421.1.g00180.1.am.mk, Zpz_sc00421.1.g00310.1.am.mk, Zpz_sc00421.1.g00390.1.sm.mkhc, Zpz_sc00421.1.g00400.1.sm.mkhc, Zpz_sc00422.1.g00070.1.sm.mkhc, Zpz_sc00422.1.g00110.1.sm.mkhc, Zpz_sc00422.1.g00210.1.am.mk, Zpz_sc00422.1.g00320.1.am.mk, Zpz_sc00422.1.g00350.1.sm.mkhc, Zpz_sc00422.1.g00380.1.sm.mk,
Zpz_sc00423.1.g00080.1.sm.mk, Zpz_sc00423.1.g00110.1.am.mk, Zpz_sc00423.1.g00140.1.am.mk, Zpz_sc00423.1.g00150.1.am.mk, Zpz_sc00423.1.g00210.1.sm.mk, Zpz_sc00423.1.g00320.1.sm.mkhc, Zpz_sc00423.1.g00340.1.am.mk, Zpz_sc00423.1.g00350.1.am.mk, Zpz_sc00424.1.g00080.1.am.mk, Zpz_sc00424.1.g00140.1.am.mk, Zpz_sc00424.1.g00170.1.sm.mkhc, Zpz_sc00425.1.g00050.1.am.mk, Zpz_sc00425.1.g00070.1.am.mk, Zpz_sc00425.1.g00100.1.am.mk, Zpz_sc00425.1.g00130.1.sm.mk, Zpz_sc00425.1.g00220.1.am.mk, Zpz_sc00425.1.g00230.1.sm.mkhc, Zpz_sc00425.1.g00250.1.sm.mk, Zpz_sc00425.1.g00290.1.sm.mkhc, Zpz_sc00425.1.g00340.1.sm.mkhc, Zpz_sc00425.1.g00370.1.sm.mkhc, Zpz_sc00426.1.g00020.1.am.mk, Zpz_sc00426.1.g00070.1.sm.mk, Zpz_sc00426.1.g00110.1.am.mkhc, Zpz_sc00426.1.g00190.1.am.mkhc,
Zpz_sc00426.1.g00200.1.sm.mkhc, Zpz_sc00426.1.g00300.1.am.mkhc, Zpz_sc00426.1.g00330.1.sm.mk, Zpz_sc00426.1.g00340.1.am.mk, Zpz_sc00427.1.g00160.1.sm.mkhc, Zpz_sc00428.1.g00050.1.sm.mkhc, Zpz_sc00428.1.g00060.1.am.mk, Zpz_sc00429.1.g00030.1.am.mk, Zpz_sc00429.1.g00050.1.sm.mkhc, Zpz_sc00429.1.g00120.1.am.mk, Zpz_sc00429.1.g00130.1.am.mk, Zpz_sc00429.1.g00320.1.sm.mkhc, Zpz_sc00429.1.g00350.1.am.mk, Zpz_sc00430.1.g00060.1.am.mk, Zpz_sc00430.1.g00100.1.am.mk, Zpz_sc00431.1.g00020.1.am.mk, Zpz_sc00432.1.g00010.1.am.mk, Zpz_sc00432.1.g00020.1.sm.mk, Zpz_sc00432.1.g00040.1.sm.mk, Zpz_sc00432.1.g00090.1.sm.mkhc, Zpz_sc00433.1.g00030.1.sm.mkhc, Zpz_sc00433.1.g00100.1.sm.mk, Zpz_sc00433.1.g00130.1.sm.mkhc, Zpz_sc00433.1.g00190.1.sm.mkhc, Zpz_sc00433.1.g00320.1.am.mk,
Zpz_sc00433.1.g00330.1.sm.mk, Zpz_sc00433.1.g00340.1.sm.mk, Zpz_sc00434.1.g00030.1.sm.mkhc, Zpz_sc00434.1.g00080.1.sm.mkhc, Zpz_sc00434.1.g00200.1.am.mk, Zpz_sc00434.1.g00210.1.am.mk, Zpz_sc00434.1.g00270.1.am.mk, Zpz_sc00434.1.g00350.1.am.mk, Zpz_sc00434.1.g00360.1.sm.mk, Zpz_sc00435.1.g00060.1.am.mk, Zpz_sc00435.1.g00080.1.am.mk, Zpz_sc00435.1.g00090.1.sm.mkhc, Zpz_sc00435.1.g00140.1.am.mk, Zpz_sc00435.1.g00180.1.am.mk, Zpz_sc00435.1.g00190.1.sm.mkhc, Zpz_sc00435.1.g00220.1.sm.mk, Zpz_sc00435.1.g00240.1.am.mk, Zpz_sc00435.1.g00250.1.sm.mk, Zpz_sc00435.1.g00260.1.sm.mkhc, Zpz_sc00435.1.g00310.1.am.mkhc, Zpz_sc00435.1.g00330.1.am.mkhc, Zpz_sc00435.1.g00340.1.sm.mk, Zpz_sc00435.1.g00380.1.sm.mkhc, Zpz_sc00435.1.g00390.1.sm.mkhc, Zpz_sc00435.1.g00400.1.sm.mkhc,
Zpz_sc00435.1.g00430.1.sm.mkhc, Zpz_sc00435.1.g00480.1.am.mk, Zpz_sc00436.1.g00100.1.sm.mk, Zpz_sc00436.1.g00110.1.am.mk, Zpz_sc00436.1.g00150.1.sm.mkhc, Zpz_sc00436.1.g00160.1.sm.mk, Zpz_sc00436.1.g00180.1.sm.mkhc, Zpz_sc00437.1.g00070.1.sm.mk, Zpz_sc00437.1.g00110.1.sm.mkhc, Zpz_sc00437.1.g00120.1.sm.mk, Zpz_sc00437.1.g00190.1.am.mk, Zpz_sc00437.1.g00200.1.sm.mk, Zpz_sc00437.1.g00230.1.sm.mk, Zpz_sc00437.1.g00240.1.am.mk, Zpz_sc00438.1.g00080.1.am.mk, Zpz_sc00438.1.g00160.1.sm.mkhc, Zpz_sc00438.1.g00230.1.sm.mkhc, Zpz_sc00438.1.g00260.1.es.mkhc, Zpz_sc00438.1.g00270.1.am.mkhc, Zpz_sc00438.1.g00290.1.am.mk, Zpz_sc00438.1.g00320.1.sm.mk, Zpz_sc00438.1.g00330.1.sm.mk, Zpz_sc00438.1.g00380.1.sm.mkhc, Zpz_sc00438.1.g00390.1.am.mkhc, Zpz_sc00438.1.g00400.1.sm.mkhc,
Zpz_sc00438.1.g00410.1.am.mkhc, Zpz_sc00439.1.g00060.1.am.mk, Zpz_sc00439.1.g00190.1.am.mk, Zpz_sc00440.1.g00010.1.am.mk, Zpz_sc00440.1.g00020.1.sm.mkhc, Zpz_sc00440.1.g00030.1.sm.mkhc, Zpz_sc00440.1.g00050.1.am.mk, Zpz_sc00440.1.g00060.1.am.mk, Zpz_sc00440.1.g00070.1.am.mk, Zpz_sc00440.1.g00080.1.am.mk, Zpz_sc00440.1.g00090.1.am.mk, Zpz_sc00441.1.g00050.1.am.mkhc, Zpz_sc00441.1.g00060.1.sm.mkhc, Zpz_sc00441.1.g00120.1.sm.mk, Zpz_sc00441.1.g00130.1.sm.mkhc, Zpz_sc00441.1.g00140.1.sm.mk, Zpz_sc00441.1.g00180.1.sm.mkhc, Zpz_sc00442.1.g00020.1.sm.mk, Zpz_sc00442.1.g00070.1.am.mk, Zpz_sc00442.1.g00090.1.sm.mkhc, Zpz_sc00443.1.g00060.1.am.mkhc, Zpz_sc00443.1.g00160.1.sm.mkhc, Zpz_sc00443.1.g00170.1.sm.mkhc, Zpz_sc00443.1.g00230.1.sm.mkhc, Zpz_sc00443.1.g00240.1.sm.mkhc,
Zpz_sc00443.1.g00260.1.am.mkhc, Zpz_sc00443.1.g00280.1.sm.mkhc, Zpz_sc00443.1.g00290.1.sm.mk, Zpz_sc00443.1.g00310.1.sm.mkhc, Zpz_sc00443.1.g00330.1.am.mk, Zpz_sc00444.1.g00080.1.am.mk, Zpz_sc00444.1.g00090.1.am.mk, Zpz_sc00444.1.g00100.1.sm.mk, Zpz_sc00444.1.g00130.1.sm.mk, Zpz_sc00444.1.g00140.1.am.mk, Zpz_sc00444.1.g00150.1.am.mk, Zpz_sc00444.1.g00180.1.am.mk, Zpz_sc00444.1.g00230.1.sm.mkhc, Zpz_sc00444.1.g00240.1.sm.mk, Zpz_sc00444.1.g00260.1.sm.mkhc, Zpz_sc00445.1.g00160.1.am.mk, Zpz_sc00445.1.g00200.1.sm.mkhc, Zpz_sc00445.1.g00250.1.sm.mk, Zpz_sc00445.1.g00370.1.am.mk, Zpz_sc00446.1.g00040.1.am.mk, Zpz_sc00446.1.g00120.1.am.mk, Zpz_sc00446.1.g00130.1.sm.mkhc, Zpz_sc00446.1.g00170.1.am.mk, Zpz_sc00447.1.g00030.1.sm.mk, Zpz_sc00447.1.g00070.1.am.mk,
Zpz_sc00448.1.g00010.1.sm.mk, Zpz_sc00448.1.g00030.1.am.mkhc, Zpz_sc00448.1.g00040.1.sm.mkhc, Zpz_sc00448.1.g00070.1.am.mk, Zpz_sc00448.1.g00090.1.sm.mkhc, Zpz_sc00448.1.g00100.1.sm.mk, Zpz_sc00448.1.g00140.1.am.mk, Zpz_sc00448.1.g00150.1.am.mk, Zpz_sc00448.1.g00200.1.sm.mkhc, Zpz_sc00448.1.g00220.1.sm.mk, Zpz_sc00448.1.g00230.1.sm.mkhc, Zpz_sc00448.1.g00260.1.am.mk, Zpz_sc00448.1.g00270.1.sm.mkhc, Zpz_sc00448.1.g00320.1.am.mk, Zpz_sc00449.1.g00010.1.am.mk, Zpz_sc00449.1.g00070.1.sm.mkhc, Zpz_sc00449.1.g00110.1.sm.mk, Zpz_sc00449.1.g00120.1.sm.mk, Zpz_sc00449.1.g00130.1.sm.mkhc, Zpz_sc00449.1.g00140.1.sm.mk, Zpz_sc00449.1.g00150.1.am.mk, Zpz_sc00450.1.g00050.1.sm.mk, Zpz_sc00451.1.g00040.1.sm.mkhc, Zpz_sc00452.1.g00020.1.sm.mk, Zpz_sc00452.1.g00130.1.sm.mkhc,
Zpz_sc00452.1.g00160.1.sm.mk, Zpz_sc00452.1.g00170.1.sm.mkhc, Zpz_sc00452.1.g00180.1.sm.mkhc, Zpz_sc00452.1.g00200.1.sm.mkhc, Zpz_sc00452.1.g00210.1.sm.mk, Zpz_sc00452.1.g00290.1.sm.mk, Zpz_sc00452.1.g00300.1.sm.mkhc, Zpz_sc00452.1.g00320.1.am.mk, Zpz_sc00453.1.g00120.1.sm.mkhc, Zpz_sc00453.1.g00150.1.sm.mkhc, Zpz_sc00453.1.g00170.1.am.mk, Zpz_sc00453.1.g00180.1.am.mk, Zpz_sc00453.1.g00190.1.am.mk, Zpz_sc00453.1.g00240.1.sm.mkhc, Zpz_sc00453.1.g00260.1.am.mkhc, Zpz_sc00454.1.g00040.1.sm.mkhc, Zpz_sc00454.1.g00050.1.sm.mk, Zpz_sc00457.1.g00100.1.am.mk, Zpz_sc00458.1.g00040.1.sm.mkhc, Zpz_sc00459.1.g00040.1.sm.mkhc, Zpz_sc00459.1.g00060.1.sm.mkhc, Zpz_sc00459.1.g00080.1.sm.mkhc, Zpz_sc00459.1.g00090.1.sm.mkhc, Zpz_sc00459.1.g00160.1.sm.mkhc, Zpz_sc00459.1.g00170.1.sm.mkhc,
Zpz_sc00459.1.g00190.1.sm.mkhc, Zpz_sc00459.1.g00210.1.sm.mkhc, Zpz_sc00459.1.g00350.1.am.mk, Zpz_sc00459.1.g00360.1.sm.mkhc, Zpz_sc00459.1.g00370.1.am.mkhc, Zpz_sc00460.1.g00040.1.am.mk, Zpz_sc00460.1.g00140.1.sm.mkhc, Zpz_sc00460.1.g00180.1.am.mk, Zpz_sc00460.1.g00210.1.sm.mkhc, Zpz_sc00460.1.g00250.1.am.mk, Zpz_sc00461.1.g00010.1.am.mk, Zpz_sc00461.1.g00040.1.sm.mkhc, Zpz_sc00461.1.g00080.1.am.mk, Zpz_sc00461.1.g00090.1.am.mk, Zpz_sc00461.1.g00160.1.sm.mkhc, Zpz_sc00461.1.g00200.1.am.mk, Zpz_sc00461.1.g00220.1.sm.mk, Zpz_sc00461.1.g00230.1.sm.mkhc, Zpz_sc00461.1.g00240.1.am.mk, Zpz_sc00461.1.g00250.1.am.mkhc, Zpz_sc00461.1.g00300.1.sm.mkhc, Zpz_sc00461.1.g00340.1.sm.mk, Zpz_sc00462.1.g00010.1.am.mk, Zpz_sc00462.1.g00020.1.am.mkhc, Zpz_sc00462.1.g00040.1.am.mkhc,
Zpz_sc00462.1.g00050.1.sm.mkhc, Zpz_sc00462.1.g00100.1.sm.mkhc, Zpz_sc00462.1.g00140.1.sm.mk, Zpz_sc00462.1.g00180.1.am.mk, Zpz_sc00462.1.g00200.1.am.mk, Zpz_sc00464.1.g00040.1.sm.mkhc, Zpz_sc00464.1.g00110.1.sm.mkhc, Zpz_sc00464.1.g00120.1.sm.mk, Zpz_sc00464.1.g00150.1.am.mk, Zpz_sc00464.1.g00160.1.am.mkhc, Zpz_sc00464.1.g00220.1.am.mk, Zpz_sc00465.1.g00070.1.sm.mk, Zpz_sc00465.1.g00080.1.sm.mkhc, Zpz_sc00465.1.g00100.1.am.mk, Zpz_sc00465.1.g00110.1.am.mk, Zpz_sc00465.1.g00140.1.sm.mkhc, Zpz_sc00465.1.g00180.1.am.mk, Zpz_sc00465.1.g00200.1.sm.mk, Zpz_sc00465.1.g00210.1.sm.mkhc, Zpz_sc00465.1.g00240.1.sm.mkhc, Zpz_sc00465.1.g00270.1.sm.mk, Zpz_sc00466.1.g00060.1.sm.mkhc, Zpz_sc00466.1.g00070.1.am.mk, Zpz_sc00466.1.g00090.1.sm.mk, Zpz_sc00466.1.g00100.1.am.mk,
Zpz_sc00466.1.g00120.1.sm.mk, Zpz_sc00466.1.g00130.1.sm.mk, Zpz_sc00466.1.g00180.1.sm.mkhc, Zpz_sc00466.1.g00230.1.am.mk, Zpz_sc00466.1.g00260.1.sm.mkhc, Zpz_sc00466.1.g00280.1.am.mk, Zpz_sc00466.1.g00320.1.sm.mk, Zpz_sc00466.1.g00400.1.sm.mkhc, Zpz_sc00466.1.g00430.1.am.mkhc, Zpz_sc00466.1.g00440.1.sm.mk, Zpz_sc00467.1.g00040.1.sm.mk, Zpz_sc00467.1.g00060.1.am.mk, Zpz_sc00467.1.g00100.1.sm.mkhc, Zpz_sc00467.1.g00130.1.sm.mk, Zpz_sc00468.1.g00080.1.am.mk, Zpz_sc00468.1.g00130.1.am.mkhc, Zpz_sc00468.1.g00160.1.sm.mkhc, Zpz_sc00469.1.g00020.1.am.mk, Zpz_sc00469.1.g00030.1.am.mk, Zpz_sc00469.1.g00070.1.am.mk, Zpz_sc00470.1.g00070.1.am.mk, Zpz_sc00470.1.g00110.1.sm.mkhc, Zpz_sc00470.1.g00130.1.am.mkhc, Zpz_sc00470.1.g00140.1.sm.mkhc, Zpz_sc00470.1.g00210.1.sm.mkhc,
Zpz_sc00470.1.g00220.1.am.mk, Zpz_sc00470.1.g00260.1.am.mkhc, Zpz_sc00470.1.g00270.1.sm.mkhc, Zpz_sc00470.1.g00290.1.sm.mkhc, Zpz_sc00470.1.g00300.1.am.mkhc, Zpz_sc00470.1.g00330.1.am.mkhc, Zpz_sc00470.1.g00380.1.am.mk, Zpz_sc00471.1.g00020.1.sm.mkhc, Zpz_sc00471.1.g00090.1.sm.mkhc, Zpz_sc00471.1.g00150.1.sm.mk, Zpz_sc00471.1.g00180.1.sm.mkhc, Zpz_sc00471.1.g00220.1.sm.mk, Zpz_sc00471.1.g00310.1.am.mk, Zpz_sc00471.1.g00340.1.sm.mkhc, Zpz_sc00471.1.g00360.1.am.mk, Zpz_sc00472.1.g00020.1.sm.mk, Zpz_sc00472.1.g00050.1.sm.mk, Zpz_sc00472.1.g00060.1.am.mkhc, Zpz_sc00472.1.g00110.1.am.mk, Zpz_sc00472.1.g00130.1.sm.mk, Zpz_sc00472.1.g00140.1.am.mk, Zpz_sc00472.1.g00180.1.sm.mkhc, Zpz_sc00472.1.g00200.1.sm.mkhc, Zpz_sc00472.1.g00210.1.sm.mkhc, Zpz_sc00472.1.g00220.1.am.mk,
Zpz_sc00472.1.g00270.1.sm.mk, Zpz_sc00472.1.g00360.1.am.mkhc, Zpz_sc00472.1.g00410.1.sm.mk, Zpz_sc00472.1.g00460.1.sm.mk, Zpz_sc00474.1.g00040.1.am.mk, Zpz_sc00474.1.g00070.1.am.mk, Zpz_sc00475.1.g00030.1.sm.mk, Zpz_sc00475.1.g00140.1.am.mk, Zpz_sc00475.1.g00150.1.sm.mkhc, Zpz_sc00475.1.g00170.1.sm.mk, Zpz_sc00475.1.g00190.1.am.mk, Zpz_sc00475.1.g00200.1.am.mk, Zpz_sc00475.1.g00210.1.sm.mk, Zpz_sc00475.1.g00280.1.am.mkhc, Zpz_sc00475.1.g00310.1.am.mk, Zpz_sc00476.1.g00020.1.am.mk, Zpz_sc00476.1.g00030.1.am.mk, Zpz_sc00476.1.g00100.1.sm.mk, Zpz_sc00476.1.g00130.1.sm.mk, Zpz_sc00476.1.g00190.1.sm.mkhc, Zpz_sc00476.1.g00220.1.am.mk, Zpz_sc00476.1.g00230.1.sm.mkhc, Zpz_sc00476.1.g00280.1.am.mkhc, Zpz_sc00476.1.g00290.1.am.mk, Zpz_sc00476.1.g00300.1.am.mk,
Zpz_sc00476.1.g00340.1.sm.mk, Zpz_sc00476.1.g00350.1.sm.mk, Zpz_sc00476.1.g00360.1.sm.mkhc, Zpz_sc00477.1.g00030.1.am.mkhc, Zpz_sc00477.1.g00050.1.am.mk, Zpz_sc00477.1.g00100.1.sm.mkhc, Zpz_sc00477.1.g00120.1.am.mk, Zpz_sc00477.1.g00130.1.sm.mk, Zpz_sc00478.1.g00010.1.am.mkhc, Zpz_sc00478.1.g00030.1.am.mk, Zpz_sc00478.1.g00040.1.sm.mkhc, Zpz_sc00478.1.g00070.1.am.mk, Zpz_sc00478.1.g00100.1.am.mk, Zpz_sc00479.1.g00010.1.sm.mk, Zpz_sc00479.1.g00050.1.am.mk, Zpz_sc00480.1.g00010.1.am.mk, Zpz_sc00480.1.g00020.1.sm.mkhc, Zpz_sc00480.1.g00050.1.am.mk, Zpz_sc00480.1.g00150.1.am.mk, Zpz_sc00480.1.g00180.1.am.mk, Zpz_sc00480.1.g00190.1.am.mk, Zpz_sc00480.1.g00200.1.am.mk, Zpz_sc00480.1.g00250.1.sm.mk, Zpz_sc00480.1.g00260.1.sm.mkhc, Zpz_sc00481.1.g00040.1.sm.mkhc,
Zpz_sc00481.1.g00090.1.sm.mk, Zpz_sc00481.1.g00160.1.sm.mkhc, Zpz_sc00481.1.g00170.1.sm.mkhc, Zpz_sc00481.1.g00240.1.am.mk, Zpz_sc00481.1.g00250.1.sm.mk, Zpz_sc00481.1.g00280.1.sm.mk, Zpz_sc00481.1.g00290.1.es.mkhc, Zpz_sc00481.1.g00330.1.sm.mk, Zpz_sc00482.1.g00010.1.am.mk, Zpz_sc00482.1.g00030.1.am.mk, Zpz_sc00482.1.g00040.1.sm.mkhc, Zpz_sc00482.1.g00080.1.sm.mkhc, Zpz_sc00482.1.g00120.1.sm.mkhc, Zpz_sc00482.1.g00160.1.sm.mkhc, Zpz_sc00482.1.g00170.1.sm.mk, Zpz_sc00482.1.g00200.1.am.mk, Zpz_sc00483.1.g00010.1.sm.mk, Zpz_sc00483.1.g00020.1.sm.mk, Zpz_sc00483.1.g00030.1.sm.mk, Zpz_sc00483.1.g00050.1.sm.mk, Zpz_sc00483.1.g00110.1.sm.mk, Zpz_sc00483.1.g00160.1.sm.mk, Zpz_sc00483.1.g00170.1.am.mkhc, Zpz_sc00483.1.g00240.1.sm.mkhc, Zpz_sc00483.1.g00380.1.am.mkhc,
Zpz_sc00483.1.g00410.1.sm.mkhc, Zpz_sc00484.1.g00010.1.am.mk, Zpz_sc00484.1.g00060.1.sm.mk, Zpz_sc00484.1.g00090.1.am.mk, Zpz_sc00484.1.g00100.1.sm.mkhc, Zpz_sc00484.1.g00110.1.sm.mk, Zpz_sc00484.1.g00150.1.es.mkhc, Zpz_sc00485.1.g00010.1.am.mk, Zpz_sc00485.1.g00020.1.sm.mkhc, Zpz_sc00485.1.g00030.1.am.mk, Zpz_sc00485.1.g00040.1.sm.mk, Zpz_sc00485.1.g00050.1.sm.mkhc, Zpz_sc00485.1.g00070.1.am.mk, Zpz_sc00485.1.g00170.1.sm.mkhc, Zpz_sc00485.1.g00190.1.sm.mkhc, Zpz_sc00485.1.g00280.1.sm.mk, Zpz_sc00485.1.g00290.1.sm.mk, Zpz_sc00485.1.g00300.1.sm.mkhc, Zpz_sc00485.1.g00310.1.sm.mk, Zpz_sc00486.1.g00050.1.sm.mk, Zpz_sc00486.1.g00060.1.sm.mk, Zpz_sc00486.1.g00110.1.sm.mkhc, Zpz_sc00486.1.g00130.1.sm.mk, Zpz_sc00486.1.g00210.1.sm.mkhc, Zpz_sc00486.1.g00230.1.am.mkhc,
Zpz_sc00486.1.g00240.1.am.mk, Zpz_sc00486.1.g00260.1.sm.mk, Zpz_sc00486.1.g00270.1.sm.mkhc, Zpz_sc00486.1.g00280.1.sm.mkhc, Zpz_sc00486.1.g00290.1.sm.mkhc, Zpz_sc00486.1.g00300.1.am.mk, Zpz_sc00486.1.g00330.1.sm.mkhc, Zpz_sc00487.1.g00030.1.am.mk, Zpz_sc00487.1.g00070.1.am.mk, Zpz_sc00487.1.g00140.1.am.mk, Zpz_sc00488.1.g00010.1.am.mk, Zpz_sc00488.1.g00050.1.sm.mk, Zpz_sc00490.1.g00010.1.am.mk, Zpz_sc00490.1.g00040.1.am.mk, Zpz_sc00490.1.g00100.1.sm.mk, Zpz_sc00490.1.g00110.1.sm.mkhc, Zpz_sc00490.1.g00140.1.am.mk, Zpz_sc00491.1.g00050.1.sm.mkhc, Zpz_sc00491.1.g00060.1.sm.mkhc, Zpz_sc00491.1.g00170.1.sm.mkhc, Zpz_sc00491.1.g00210.1.am.mk, Zpz_sc00491.1.g00240.1.am.mk, Zpz_sc00491.1.g00270.1.sm.mkhc, Zpz_sc00491.1.g00300.1.sm.mkhc, Zpz_sc00491.1.g00320.1.sm.mkhc,
Zpz_sc00491.1.g00330.1.sm.mkhc, Zpz_sc00492.1.g00010.1.sm.mkhc, Zpz_sc00492.1.g00110.1.am.mk, Zpz_sc00492.1.g00130.1.sm.mk, Zpz_sc00492.1.g00160.1.sm.mk, Zpz_sc00492.1.g00170.1.am.mk, Zpz_sc00493.1.g00020.1.sm.mkhc, Zpz_sc00493.1.g00040.1.am.mk, Zpz_sc00493.1.g00050.1.am.mk, Zpz_sc00495.1.g00040.1.am.mk, Zpz_sc00495.1.g00050.1.sm.mkhc, Zpz_sc00495.1.g00120.1.es.mkhc, Zpz_sc00495.1.g00150.1.am.mkhc, Zpz_sc00495.1.g00210.1.am.mk, Zpz_sc00495.1.g00220.1.sm.mkhc, Zpz_sc00495.1.g00250.1.am.mk, Zpz_sc00495.1.g00370.1.am.mk, Zpz_sc00495.1.g00380.1.am.mk, Zpz_sc00495.1.g00400.1.sm.mkhc, Zpz_sc00495.1.g00440.1.sm.mkhc, Zpz_sc00495.1.g00490.1.sm.mkhc, Zpz_sc00496.1.g00060.1.sm.mk, Zpz_sc00496.1.g00070.1.sm.mkhc, Zpz_sc00496.1.g00140.1.sm.mkhc, Zpz_sc00496.1.g00150.1.sm.mkhc,
Zpz_sc00496.1.g00190.1.am.mk, Zpz_sc00496.1.g00210.1.sm.mk, Zpz_sc00496.1.g00250.1.sm.mkhc, Zpz_sc00497.1.g00080.1.sm.mkhc, Zpz_sc00497.1.g00100.1.am.mk, Zpz_sc00497.1.g00110.1.am.mk, Zpz_sc00497.1.g00120.1.sm.mkhc, Zpz_sc00497.1.g00140.1.sm.mkhc, Zpz_sc00497.1.g00230.1.sm.mkhc, Zpz_sc00497.1.g00240.1.am.mk, Zpz_sc00497.1.g00250.1.sm.mk, Zpz_sc00497.1.g00260.1.am.mk, Zpz_sc00497.1.g00280.1.sm.mk, Zpz_sc00498.1.g00030.1.am.mk, Zpz_sc00498.1.g00050.1.am.mk, Zpz_sc00498.1.g00060.1.am.mk, Zpz_sc00498.1.g00080.1.am.mkhc, Zpz_sc00498.1.g00090.1.am.mk, Zpz_sc00498.1.g00100.1.sm.mkhc, Zpz_sc00499.1.g00020.1.sm.mk, Zpz_sc00499.1.g00050.1.am.mk, Zpz_sc00499.1.g00060.1.am.mk, Zpz_sc00499.1.g00100.1.sm.mk, Zpz_sc00499.1.g00120.1.sm.mk, Zpz_sc00499.1.g00240.1.sm.mkhc,
Zpz_sc00499.1.g00250.1.am.mkhc, Zpz_sc00499.1.g00260.1.am.mk, Zpz_sc00499.1.g00280.1.am.mk, Zpz_sc00500.1.g00050.1.am.mk, Zpz_sc00500.1.g00130.1.sm.mk, Zpz_sc00500.1.g00140.1.sm.mkhc, Zpz_sc00501.1.g00090.1.sm.mk, Zpz_sc00501.1.g00100.1.sm.mkhc, Zpz_sc00501.1.g00120.1.am.mk, Zpz_sc00501.1.g00150.1.sm.mk, Zpz_sc00501.1.g00160.1.am.mkhc, Zpz_sc00501.1.g00170.1.am.mk, Zpz_sc00501.1.g00250.1.sm.mk, Zpz_sc00501.1.g00260.1.am.mk, Zpz_sc00501.1.g00270.1.sm.mkhc, Zpz_sc00501.1.g00300.1.am.mk, Zpz_sc00502.1.g00010.1.am.mk, Zpz_sc00502.1.g00040.1.am.mk, Zpz_sc00502.1.g00050.1.sm.mk, Zpz_sc00502.1.g00090.1.am.mk, Zpz_sc00502.1.g00150.1.sm.mk, Zpz_sc00503.1.g00060.1.sm.mkhc, Zpz_sc00503.1.g00080.1.sm.mkhc, Zpz_sc00504.1.g00020.1.sm.mkhc, Zpz_sc00505.1.g00020.1.am.mk,
Zpz_sc00505.1.g00070.1.am.mk, Zpz_sc00505.1.g00090.1.sm.mkhc, Zpz_sc00505.1.g00100.1.am.mk, Zpz_sc00505.1.g00110.1.am.mk, Zpz_sc00505.1.g00190.1.sm.mkhc, Zpz_sc00505.1.g00200.1.sm.mk, Zpz_sc00505.1.g00210.1.am.mk, Zpz_sc00506.1.g00010.1.sm.mkhc, Zpz_sc00506.1.g00080.1.am.mkhc, Zpz_sc00506.1.g00090.1.am.mk, Zpz_sc00506.1.g00100.1.am.mk, Zpz_sc00506.1.g00110.1.am.mk, Zpz_sc00506.1.g00120.1.sm.mk, Zpz_sc00506.1.g00140.1.sm.mkhc, Zpz_sc00506.1.g00150.1.sm.mkhc, Zpz_sc00506.1.g00160.1.sm.mkhc, Zpz_sc00506.1.g00170.1.am.mk, Zpz_sc00506.1.g00180.1.sm.mk, Zpz_sc00507.1.g00060.1.am.mk, Zpz_sc00507.1.g00080.1.am.mk, Zpz_sc00508.1.g00020.1.sm.mk, Zpz_sc00508.1.g00030.1.am.mk, Zpz_sc00508.1.g00050.1.am.mk, Zpz_sc00509.1.g00100.1.am.mk, Zpz_sc00509.1.g00120.1.am.mk,
Zpz_sc00509.1.g00140.1.am.mk, Zpz_sc00509.1.g00160.1.sm.mkhc, Zpz_sc00509.1.g00230.1.am.mk, Zpz_sc00509.1.g00260.1.sm.mkhc, Zpz_sc00509.1.g00280.1.sm.mkhc, Zpz_sc00509.1.g00290.1.sm.mkhc, Zpz_sc00509.1.g00300.1.sm.mkhc, Zpz_sc00509.1.g00360.1.am.mk, Zpz_sc00510.1.g00030.1.sm.mkhc, Zpz_sc00510.1.g00040.1.sm.mk, Zpz_sc00510.1.g00090.1.am.mkhc, Zpz_sc00510.1.g00100.1.am.mk, Zpz_sc00510.1.g00110.1.am.mkhc, Zpz_sc00510.1.g00170.1.sm.mk, Zpz_sc00511.1.g00020.1.sm.mk, Zpz_sc00511.1.g00190.1.am.mk, Zpz_sc00511.1.g00250.1.am.mk, Zpz_sc00511.1.g00330.1.es.mkhc, Zpz_sc00511.1.g00340.1.sm.mkhc, Zpz_sc00513.1.g00020.1.sm.mk, Zpz_sc00513.1.g00060.1.sm.mk, Zpz_sc00513.1.g00130.1.sm.mk, Zpz_sc00513.1.g00150.1.sm.mk, Zpz_sc00514.1.g00080.1.am.mk, Zpz_sc00514.1.g00100.1.sm.mk,
Zpz_sc00514.1.g00110.1.sm.mk, Zpz_sc00514.1.g00130.1.sm.mk, Zpz_sc00514.1.g00260.1.sm.mk, Zpz_sc00514.1.g00280.1.am.mk, Zpz_sc00515.1.g00090.1.am.mk, Zpz_sc00515.1.g00120.1.sm.mkhc, Zpz_sc00515.1.g00130.1.am.mk, Zpz_sc00516.1.g00050.1.am.mkhc, Zpz_sc00516.1.g00100.1.sm.mkhc, Zpz_sc00517.1.g00010.1.sm.mkhc, Zpz_sc00517.1.g00020.1.am.mk, Zpz_sc00517.1.g00080.1.am.mk, Zpz_sc00517.1.g00130.1.am.mk, Zpz_sc00517.1.g00140.1.sm.mk, Zpz_sc00517.1.g00160.1.sm.mkhc, Zpz_sc00517.1.g00180.1.am.mk, Zpz_sc00517.1.g00260.1.sm.mkhc, Zpz_sc00517.1.g00290.1.sm.mkhc, Zpz_sc00517.1.g00350.1.sm.mk, Zpz_sc00517.1.g00390.1.sm.mkhc, Zpz_sc00518.1.g00010.1.am.mk, Zpz_sc00518.1.g00050.1.am.mk, Zpz_sc00518.1.g00060.1.sm.mkhc, Zpz_sc00518.1.g00080.1.sm.mkhc, Zpz_sc00518.1.g00180.1.am.mk,
Zpz_sc00518.1.g00240.1.sm.mk, Zpz_sc00518.1.g00250.1.am.mk, Zpz_sc00518.1.g00270.1.am.mk, Zpz_sc00518.1.g00280.1.sm.mkhc, Zpz_sc00519.1.g00070.1.am.mkhc, Zpz_sc00519.1.g00100.1.am.mk, Zpz_sc00520.1.g00200.1.sm.mk, Zpz_sc00521.1.g00070.1.sm.mkhc, Zpz_sc00521.1.g00130.1.sm.mk, Zpz_sc00521.1.g00140.1.sm.mk, Zpz_sc00521.1.g00150.1.sm.mk, Zpz_sc00521.1.g00240.1.am.mk, Zpz_sc00521.1.g00250.1.am.mk, Zpz_sc00521.1.g00260.1.am.mkhc, Zpz_sc00521.1.g00270.1.sm.mkhc, Zpz_sc00521.1.g00380.1.sm.mkhc, Zpz_sc00521.1.g00390.1.am.mkhc, Zpz_sc00521.1.g00400.1.sm.mk, Zpz_sc00522.1.g00020.1.sm.mk, Zpz_sc00522.1.g00030.1.sm.mkhc, Zpz_sc00522.1.g00040.1.sm.mk, Zpz_sc00522.1.g00080.1.am.mk, Zpz_sc00522.1.g00090.1.sm.mkhc, Zpz_sc00522.1.g00100.1.sm.mkhc, Zpz_sc00522.1.g00180.1.am.mk
